EMBL GEMs Mycobacterium obuense DSM 44075: Oxidative Phosphorylation
Organism: Mycobacterium obuense DSM 44075
19 reactions and 41 genes.
The model file names no subsystems; reactions are grouped by the subsystem or pathway that their identifiers have in BiGG, VMH, KEGG or MetaCyc, so a group may be only a fragment of its pathway.

1. Cytochrome oxidase bd (ubiquinol-8: 2 protons) (CYTBD)
   2 H+ [cytosol] + 0.5 O2 [cytosol] + Ubiquinol-8 [cytosol] => H2O [cytosol] + Ubiquinone-8 [cytosol] + 2 H+ [extracellular space]
   Genes: WP_048424264.1 and WP_048424265.1 and WP_048424266.1 and WP_048424267.1

2. Formate dehydrogenase (quinone-8: 2 protons) (FDH2), EC 1.2.2.1
   Formate [cytosol] + 3 H+ [cytosol] + Ubiquinone-8 [cytosol] => CO2 [cytosol] + Ubiquinol-8 [cytosol] + 2 H+ [extracellular space]
   Genes: WP_082164386.1

3. Glucose dehydrogenase (ubiquinone-8 as acceptor) (periplasm) (GLCDpp)
   Ubiquinone-8 [cytosol] + D-Glucose [periplasm] + H2O [periplasm] => Ubiquinol-8 [cytosol] + D-Gluconate [periplasm] + H+ [periplasm]
   Genes: WP_048423314.1

4. L-Lactate dehydrogenase (ubiquinone) (L_LACD2), EC 1.1.2.3
   L-Lactate + Ubiquinone-8 => Pyruvate + Ubiquinol-8  (cytosol)
   Genes: WP_048425325.1 or (WP_046361934.1 and WP_048422137.1 and WP_082163884.1)

5. Pyruvate oxidase (POX)
   H2O + Pyruvate + Ubiquinone-8 => Acetate + CO2 + Ubiquinol-8  (cytosol)
   Genes: WP_048425249.1

6. L-Lactate dehydrogenase (menaquinone) (L_LACD3), EC 1.1.2.3
   L-Lactate + Menaquinone 8 => Menaquinol 8 + Pyruvate  (cytosol)
   Genes: WP_048425325.1 or (WP_046361934.1 and WP_048422137.1 and WP_082163884.1)

7. NADH dehydrogenase (menaquinone-8 & 0 protons) (NADH10)
   H+ + Menaquinone 8 + NADH => Menaquinol 8 + NAD+  (cytosol)
   Genes: WP_046362359.1 or WP_046366501.1 or WP_046366622.1

8. NADH dehydrogenase (ubiquinone-8 ) (NADH5)
   H+ + NADH + Ubiquinone-8 => NAD+ + Ubiquinol-8  (cytosol)
   Genes: WP_046366501.1 or WP_046366622.1 or WP_048423027.1

9. NADH dehydrogenase (demethylmenaquinone-8 & 0 protons) (NADH9)
   2-Demethylmenaquinone 8 + H+ + NADH => 2-Demethylmenaquinol 8 + NAD+  (cytosol)
   Genes: WP_046366501.1 or WP_046366622.1

10. NADPH Quinone Reductase (Ubiquinone-8) (NADPHQR2)
   H+ + NADPH + Ubiquinone-8 => NADP+ + Ubiquinol-8  (cytosol)
   Genes: WP_048422199.1 or WP_048425374.1

11. NADPH Quinone Reductase (Menaquinone-8) (NADPHQR3)
   H+ + Menaquinone 8 + NADPH => Menaquinol 8 + NADP+  (cytosol)
   Genes: WP_046362359.1

12. NAD transhydrogenase (NADTRHD), EC 1.6.1.3
   NAD+ + NADPH => NADH + NADP+  (cytosol)
   Genes: WP_046362916.1 or WP_046365037.1 or WP_048423460.1 or (WP_046364277.1 and WP_048424904.1)

13. Nitrite Reductase (NADH) (NTRIR2x), EC 1.7.1.4
   5 H+ + 3 NADH + Nitrite => 2 H2O + 3 NAD+ + Ammonium  (cytosol)
   Genes: (WP_048422649.1 and WP_048422650.1) or (WP_048421709.1 and WP_048421710.1 and WP_048422822.1)

14. QRr
   H+ + NADPH + Ubiquinone => NADP+ + Ubiquinol  (cytosol)
   Genes: WP_046363493.1

15. NAD(P) transhydrogenase (THD2), EC 1.6.1.1
   NADH [cytosol] + NADP+ [cytosol] + 2 H+ [extracellular space] => 2 H+ [cytosol] + NAD+ [cytosol] + NADPH [cytosol]
   Genes: WP_046364277.1 and WP_048424904.1

16. NAD(P) transhydrogenase (periplasm) (THD2pp), EC 1.6.1.1
   NADH [cytosol] + NADP+ [cytosol] + 2 H+ [periplasm] => 2 H+ [cytosol] + NAD+ [cytosol] + NADPH [cytosol]
   Genes: WP_046364277.1 and WP_048424904.1

17. Thioredoxin reductase (NADPH) (TRDR), EC 1.8.1.9
   H+ + NADPH + Oxidized thioredoxin => NADP+ + Reduced thioredoxin  (cytosol)
   Genes: WP_046361952.1 or WP_046365052.1 or WP_048423182.1 or WP_048424053.1 or WP_048425040.1 or WP_082164300.1

18. CYO1a
   2 H+ [cytosol] + 2 Ferricytochrome c [cytosol] + Ubiquinol [cytosol] => 2 H+ [extracellular space] + 2 Ferrocytochrome c C42H53FeN8O6S2 [cytosol] + Ubiquinone [cytosol]
   Genes: WP_046366380.1 and WP_046366381.1 and WP_046366382.1

19. CYO1b
   0.5 O2 + 2 Ferrocytochrome c C42H53FeN8O6S2 => H2O + 2 Ferricytochrome c  (cytosol)
   Genes: WP_046361939.1 and WP_046363637.1 and WP_048424074.1 and WP_073685159.1